Organism: Tarenaya hassleriana
Source: MapMan bin assignment (PLAZA 5.0)

Bifunctional ketoglutarate reductase and saccharopine dehydrogenase (1):
THA.LOC104804447

Piperideine-6-carboxylate dehydrogenase (1):
THA.LOC104815620

D-2-hydroxyglutarate synthase (2):
THA.LOC104822930, THA.LOC104822097

D-2-hydroxyglutarate dehydrogenase (1):
THA.LOC104807474

MapMan bin: Amino acid metabolism > degradation > lysine
Identifier: 4.2.4
Parent bin: Amino acid metabolism > degradation
Child terms with annotated genes: Amino acid metabolism > degradation > lysine > bifunctional lysine ketoglutarate reductase and saccharopine dehydrogenase (1); Amino acid metabolism > degradation > lysine > piperideine-6-carboxylate dehydrogenase (1); Amino acid metabolism > degradation > lysine > D-2-hydroxyglutarate synthase (2); Amino acid metabolism > degradation > lysine > D-2-hydroxyglutarate dehydrogenase (1)
